A KEGG organism pathway
Organism: Proteus mirabilis BB2000 (Prokaryotes > Bacteria > Enterobacteria > Proteus)
Derived from the reference map by orthology, which does not show that the pathway is active here.

Reaction sequence 1
Step 1: Phosphoenolpyruvate + CO2 => Oxaloacetate. Orthophosphate + Oxaloacetate <=> H2O + Phosphoenolpyruvate + CO2 (R00345, EC 4.1.1.31). Catalysed by phosphoenolpyruvate carboxylase: ppc (BB2000_3245).
Step 2: Oxaloacetate => (S)-Malate. (S)-Malate + NAD+ <=> Oxaloacetate + NADH + H+ (R00342, EC 1.1.1.37). Catalysed by malate dehydrogenase: mdh (BB2000_3440).

Reaction sequence 2 (genes listed for only part of it)
Step 1: CO2 + D-Ribulose 1,5-bisphosphate => 3-Phospho-D-glycerate. Reaction R00024. No gene is listed for this step.
Step 2: 3-Phospho-D-glycerate => 3-Phospho-D-glyceroyl phosphate. ATP + 3-Phospho-D-glycerate <=> ADP + 3-Phospho-D-glyceroyl phosphate (R01512, EC 2.7.2.3). Catalysed by phosphoglycerate kinase: pgk (BB2000_0393).
Step 3: 3-Phospho-D-glyceroyl phosphate => D-Glyceraldehyde 3-phosphate. D-Glyceraldehyde 3-phosphate + Orthophosphate + NAD+ <=> 3-Phospho-D-glyceroyl phosphate + NADH + H+ (R01061, EC 1.2.1.12). Catalysed by glyceraldehyde 3-phosphate dehydrogenase (phosphorylating): gapA (BB2000_1539).
Step 4: D-Glyceraldehyde 3-phosphate <=> Glycerone phosphate (R01015, EC 5.3.1.1). Catalysed by triosephosphate isomerase (TIM): tpiA (BB2000_3223).
Step 5: D-Glyceraldehyde 3-phosphate + Glycerone phosphate => D-Fructose 1,6-bisphosphate. D-Fructose 1,6-bisphosphate <=> Glycerone phosphate + D-Glyceraldehyde 3-phosphate (R01068, EC 4.1.2.13). Catalysed by fructose-bisphosphate aldolase, class II: fbaA (BB2000_0394); fructose-bisphosphate aldolase, class I: fbaB (BB2000_1680).
Step 6: D-Fructose 1,6-bisphosphate => D-Fructose 6-phosphate. D-Fructose 1,6-bisphosphate + H2O <=> D-Fructose 6-phosphate + Orthophosphate (R00762, EC 3.1.3.11). Catalysed by fructose-1,6-bisphosphatase II: glpX (BB2000_1566); fructose-1,6-bisphosphatase I: fbp (BB2000_3437).
Step 7: D-Fructose 6-phosphate + D-Glyceraldehyde 3-phosphate <=> D-Erythrose 4-phosphate + D-Xylulose 5-phosphate (R01067, EC 2.2.1.1). Catalysed by transketolase: tktA (BB2000_0391).
Step 8: D-Erythrose 4-phosphate + Glycerone phosphate => Sedoheptulose 1,7-bisphosphate. Sedoheptulose 1,7-bisphosphate <=> Glycerone phosphate + D-Erythrose 4-phosphate (R01829, EC 4.1.2.13). Catalysed by fructose-bisphosphate aldolase, class II: fbaA; fructose-bisphosphate aldolase, class I: fbaB.
Step 9: From the product of step 7: D-Erythrose 4-phosphate + D-Fructose 6-phosphate => Sedoheptulose 7-phosphate + D-Glyceraldehyde 3-phosphate. Sedoheptulose 7-phosphate + D-Glyceraldehyde 3-phosphate <=> D-Erythrose 4-phosphate + D-Fructose 6-phosphate (R08575, EC 2.2.1.2). Catalysed by transaldolase: talB (BB2000_0170).
Step 10: From the product of step 8: Sedoheptulose 1,7-bisphosphate => Sedoheptulose 7-phosphate. Reaction R01845. No gene is listed for this step.
Step 11: Sedoheptulose 7-phosphate + D-Glyceraldehyde 3-phosphate <=> D-Ribose 5-phosphate + D-Xylulose 5-phosphate (R01641, EC 2.2.1.1). Catalysed by transketolase: tktA.
Step 12: D-Ribose 5-phosphate <=> D-Ribulose 5-phosphate (R01056, EC 5.3.1.6). Catalysed by ribose 5-phosphate isomerase A: rpiA (BB2000_2104); ribose 5-phosphate isomerase B: rpiB (BB2000_2595).
Step 13: From the product of step 11: D-Xylulose 5-phosphate => D-Ribulose 5-phosphate. D-Ribulose 5-phosphate <=> D-Xylulose 5-phosphate (R01529, EC 5.1.3.1). Catalysed by ribulose-phosphate 3-epimerase: rpe (BB2000_3046).
Step 14: D-Ribulose 5-phosphate => D-Ribulose 1,5-bisphosphate. ATP + D-Ribulose 5-phosphate <=> ADP + D-Ribulose 1,5-bisphosphate (R01523, EC 2.7.1.19). Catalysed by phosphoribulokinase: prkB (BB2000_2826).

Further reactions
  Oxaloacetate => Phosphoenolpyruvate. ATP + Oxaloacetate <=> ADP + Phosphoenolpyruvate + CO2 (R00341, EC 4.1.1.49). Catalysed by phosphoenolpyruvate carboxykinase (ATP): pckA (BB2000_3029).
  (S)-Malate <=> Pyruvate + CO2. (S)-Malate + NADP+ <=> Pyruvate + CO2 + NADPH + H+ (R00216, EC 1.1.1.40). Catalysed by malate dehydrogenase (oxaloacetate-decarboxylating)(NADP+): maeB (BB2000_1640).

The pathway described above: Carbon fixation in photosynthetic organisms - Proteus mirabilis BB2000
KEGG pathway pmib00710
Class: Metabolism > Energy metabolism

Modules complete in this genome
  CAM (Crassulacean acid metabolism), dark (M00168)
